A KEGG organism pathway
Organism: Neorhizobium sp. SOG26 (Prokaryotes > Bacteria > Alphaproteobacteria > Neorhizobium)
The steps and any description are KEGG's general ones. This genome's genes are matched to them by orthology.

## Reactions
1D-myo-Inositol 3-phosphate => myo-Inositol. 1D-myo-Inositol 3-phosphate + H2O <=> myo-Inositol + Orthophosphate (R01187, EC 3.1.3.25). Catalysed by myo-inositol-1(or 4)-monophosphatase: CYG48_01720, CYG48_10830, CYG48_21725.
Inositol 1-phosphate => myo-Inositol. Inositol 1-phosphate + H2O <=> myo-Inositol + Orthophosphate (R01185, EC 3.1.3.25). Catalysed by myo-inositol-1(or 4)-monophosphatase: CYG48_01720, CYG48_10830, CYG48_21725.
myo-Inositol <=> 2,4,6/3,5-Pentahydroxycyclohexanone. myo-Inositol + NAD+ <=> 2,4,6/3,5-Pentahydroxycyclohexanone + NADH + H+ (R01183, EC 1.1.1.18). Catalysed by myo-inositol 2-dehydrogenase / D-chiro-inositol 1-dehydrogenase: iolG (CYG48_21700).
2,4,6/3,5-Pentahydroxycyclohexanone <=> 3D-3,5/4-Trihydroxycyclohexane-1,2-dione. 2,4,6/3,5-Pentahydroxycyclohexanone <=> 3D-3,5/4-Trihydroxycyclohexane-1,2-dione + H2O (R02782, EC 4.2.1.44). Catalysed by inosose dehydratase: iolE (CYG48_21680).
3D-3,5/4-Trihydroxycyclohexane-1,2-dione => 5-Deoxy-D-glucuronate. 3D-3,5/4-Trihydroxycyclohexane-1,2-dione + H2O <=> 5-Deoxy-D-glucuronate (R08603, EC 3.7.1.22). Catalysed by 3D-(3,5/4)-trihydroxycyclohexane-1,2-dione acylhydrolase (decyclizing): iolD (CYG48_21685).
5-Deoxy-D-glucuronate <=> 2-Deoxy-5-keto-D-gluconic acid (R08503, EC 5.3.1.30). Catalysed by 5-deoxy-glucuronate isomerase: iolB (CYG48_21675).
2-Deoxy-5-keto-D-gluconic acid => 2-Deoxy-5-keto-D-gluconic acid 6-phosphate. 2-Deoxy-5-keto-D-gluconic acid + ATP <=> 2-Deoxy-5-keto-D-gluconic acid 6-phosphate + ADP (R05661, EC 2.7.1.92). Catalysed by 5-dehydro-2-deoxygluconokinase: iolC (CYG48_21690).
3-Oxopropanoate => Acetyl-CoA. 3-Oxopropanoate + CoA + NAD+ <=> Acetyl-CoA + CO2 + NADH + H+ (R00705, EC 1.2.1.18, 1.2.1.27). Catalysed by malonate-semialdehyde dehydrogenase (acetylating) / methylmalonate-semialdehyde dehydrogenase: mmsA (CYG48_01405).
3-Oxopropanoate => Acetyl-CoA. 3-Oxopropanoate + CoA + NADP+ <=> Acetyl-CoA + CO2 + NADPH + H+ (R00706, EC 1.2.1.18). Catalysed by malonate-semialdehyde dehydrogenase (acetylating) / methylmalonate-semialdehyde dehydrogenase: mmsA.
Glycerone phosphate => D-Glyceraldehyde 3-phosphate. D-Glyceraldehyde 3-phosphate <=> Glycerone phosphate (R01015, EC 5.3.1.1). Catalysed by triosephosphate isomerase (TIM): CYG48_07680.
myo-Inositol 4-phosphate => myo-Inositol. myo-Inositol 4-phosphate + H2O <=> myo-Inositol + Orthophosphate (R01186, EC 3.1.3.25). Catalysed by myo-inositol-1(or 4)-monophosphatase: CYG48_01720, CYG48_10830, CYG48_21725.
1D-chiro-Inositol <=> 1-Keto-D-chiro-inositol. 1D-chiro-Inositol + NAD+ <=> 1-Keto-D-chiro-inositol + NADH + H+ (R09951, EC 1.1.1.369). Catalysed by myo-inositol 2-dehydrogenase / D-chiro-inositol 1-dehydrogenase: iolG.

The pathway described above: Inositol phosphate metabolism - Neorhizobium sp. SOG26
KEGG pathway neo00562
Class: Metabolism > Carbohydrate metabolism
